EMBL GEMs Garciella nitratireducens DSM 15102: Membrane Lipid Metabolism
Organism: Garciella nitratireducens DSM 15102
49 reactions and 11 genes.
The model file names no subsystems; reactions are grouped by the subsystem or pathway that their identifiers have in BiGG, VMH, KEGG or MetaCyc, so a group may be only a fragment of its pathway.

1. Acyl-CoA dehydrogenase (butanoyl-CoA), EC 1.3.99.3
   Butanoyl-CoA + Flavin adenine dinucleotide oxidized ⇌ Crotonoyl-CoA + Flavin adenine dinucleotide reduced  (cytosol)
   Genes: WP_087678684.1

2. 3-hydroxyacyl-CoA dehydratase (3-hydroxybutanoyl-CoA), EC 4.2.1.55
   (S)-3-Hydroxybutanoyl-CoA ⇌ Crotonoyl-CoA + H2O  (cytosol)
   Genes: WP_087678681.1

3. Acyl-CoA dehydrogenase (hexanoyl-CoA), EC 1.3.99.3
   Flavin adenine dinucleotide oxidized + Hexanoyl-CoA (n-C6:0CoA) ⇌ Flavin adenine dinucleotide reduced + Trans-Hex-2-enoyl-CoA  (cytosol)
   Genes: WP_087678684.1

4. 3-hydroxyacyl-CoA dehydratase (3-hydroxyhexanoyl-CoA), EC 4.2.1.74
   (S)-3-Hydroxyhexanoyl-CoA ⇌ H2O + Trans-Hex-2-enoyl-CoA  (cytosol)
   Genes: WP_087678681.1

5. Acyl-CoA dehydrogenase (octanoyl-CoA), EC 1.3.99.3
   Flavin adenine dinucleotide oxidized + Octanoyl-CoA (n-C8:0CoA) ⇌ Flavin adenine dinucleotide reduced + Trans-Oct-2-enoyl-CoA  (cytosol)
   Genes: WP_087678684.1

6. 3-hydroxyacyl-CoA dehydratase (3-hydroxyoctanoyl-CoA), EC 4.2.1.74
   (S)-3-Hydroxyoctanoyl-CoA ⇌ H2O + Trans-Oct-2-enoyl-CoA  (cytosol)
   Genes: WP_087678681.1

7. Acyl-CoA dehydrogenase (dodecanoyl-CoA), EC 1.3.99.3
   Dodecanoyl-CoA (n-C12:0CoA) + Flavin adenine dinucleotide oxidized → Trans-Dodec-2-enoyl-CoA + Flavin adenine dinucleotide reduced  (cytosol)
   Genes: WP_087678684.1

8. 3-hydroxyacyl-CoA dehydratase (3-hydroxydodecanoyl-CoA), EC 4.2.1.74
   (S)-3-Hydroxydodecanoyl-CoA ⇌ Trans-Dodec-2-enoyl-CoA + H2O  (cytosol)
   Genes: WP_087678681.1

9. Acyl-CoA dehydrogenase (tetradecanoyl-CoA), EC 1.3.99.3
   Flavin adenine dinucleotide oxidized + Tetradecanoyl-CoA (n-C14:0CoA) ⇌ Flavin adenine dinucleotide reduced + Trans-Tetradec-2-enoyl-CoA  (cytosol)
   Genes: WP_087678684.1

10. 3-cis-2-trans-enoyl-CoA isomerase, EC 5.3.3.8
   Tetradecenoyl-CoA (n-C14:1CoA) ⇌ Trans-Tetradec-2-enoyl-CoA  (cytosol)
   Genes: WP_087678201.1 or WP_087678681.1

11. 3-hydroxyacyl-CoA dehydratase (3-hydroxytetradecanoyl-CoA), EC 4.2.1.74
   (S)-3-Hydroxytetradecanoyl-CoA ⇌ H2O + Trans-Tetradec-2-enoyl-CoA  (cytosol)
   Genes: WP_087678681.1

12. Acyl-CoA dehydrogenase (octadecanoyl-CoA)
   Flavin adenine dinucleotide oxidized + Stearoyl-CoA (n-C18:0CoA) ⇌ Flavin adenine dinucleotide reduced + Trans-Octadec-2-enoyl-CoA  (cytosol)
   Genes: WP_087678684.1

13. 3-cis-2-trans-enoyl-CoA isomerase, EC 5.3.3.8
   Octadecenoyl-CoA (n-C18:1CoA) ⇌ Trans-Octadec-2-enoyl-CoA  (cytosol)
   Genes: WP_087678201.1 or WP_087678681.1

14. 3-hydroxyacyl-CoA dehydratase (3-hydroxyoctadecanoyl-CoA), EC 4.2.1.134
   (S)-3-Hydroxyoctadecanoyl-CoA ⇌ H2O + Trans-Octadec-2-enoyl-CoA  (cytosol)
   Genes: WP_087678681.1

15. 3-cis-2-trans-enoyl-CoA isomerase, EC 5.3.3.8
   Hexadecenoyl-CoA (n-C16:1CoA) ⇌ Trans-Hexadec-2-enoyl-CoA  (cytosol)
   Genes: WP_087678201.1 or WP_087678681.1

16. Acyl-CoA dehydrogenase (hexadecanoyl-CoA), EC 1.3.99.3
   Flavin adenine dinucleotide oxidized + Palmitoyl-CoA (n-C16:0CoA) ⇌ Flavin adenine dinucleotide reduced + Trans-Hexadec-2-enoyl-CoA  (cytosol)
   Genes: WP_087678684.1

17. 3-hydroxyacyl-CoA dehydratase (3-hydroxyhexadecanoyl-CoA), EC 4.2.1.74
   (S)-3-Hydroxyhexadecanoyl-CoA ⇌ H2O + Trans-Hexadec-2-enoyl-CoA  (cytosol)
   Genes: WP_087678681.1

18. Acetyl-CoA C-acetyltransferase, EC 2.3.1.9
   2 Acetyl-CoA ⇌ Acetoacetyl-CoA + Coenzyme A  (cytosol)
   Genes: WP_087678683.1

19. 3-hydroxyacyl-CoA dehydrogenase (acetoacetyl-CoA), EC 1.1.1.35
   Acetoacetyl-CoA + H+ + Nicotinamide adenine dinucleotide - reduced ⇌ (S)-3-Hydroxybutanoyl-CoA + Nicotinamide adenine dinucleotide  (cytosol)
   Genes: WP_087678682.1

20. 3-hydroxyacyl-CoA dehydrogenase (acetoacetyl-CoA), EC 1.1.1.35
   (S)-3-Hydroxybutanoyl-CoA + Nicotinamide adenine dinucleotide → Acetoacetyl-CoA + H+ + Nicotinamide adenine dinucleotide - reduced  (cytosol)
   Genes: WP_087678201.1

21. Acetyl-CoA C-acyltransferase (butanoyl-CoA) (r), EC 2.3.1.9
   Acetyl-CoA + Butanoyl-CoA ⇌ 3-Oxohexanoyl-CoA + Coenzyme A  (cytosol)
   Genes: WP_087678683.1

22. 3-hydroxyacyl-CoA dehydrogenase (3-oxohexanoyl-CoA), EC 1.1.1.35
   3-Oxohexanoyl-CoA + H+ + Nicotinamide adenine dinucleotide - reduced ⇌ (S)-3-Hydroxyhexanoyl-CoA + Nicotinamide adenine dinucleotide  (cytosol)
   Genes: WP_087678682.1

23. 3-hydroxyacyl-CoA dehydrogenase (3-oxohexanoyl-CoA), EC 1.1.1.35
   (S)-3-Hydroxyhexanoyl-CoA + Nicotinamide adenine dinucleotide → 3-Oxohexanoyl-CoA + H+ + Nicotinamide adenine dinucleotide - reduced  (cytosol)
   Genes: WP_087678201.1

24. Acetyl-CoA C-acyltransferase (hexanoyl-CoA) (r), EC 2.3.1.9
   Acetyl-CoA + Hexanoyl-CoA (n-C6:0CoA) ⇌ 3-Oxooctanoyl-CoA + Coenzyme A  (cytosol)
   Genes: WP_087678683.1

25. 3-hydroxyacyl-CoA dehydrogenase (3-oxooctanoyl-CoA), EC 1.1.1.35
   3-Oxooctanoyl-CoA + H+ + Nicotinamide adenine dinucleotide - reduced ⇌ (S)-3-Hydroxyoctanoyl-CoA + Nicotinamide adenine dinucleotide  (cytosol)
   Genes: WP_087678682.1

26. 3-hydroxyacyl-CoA dehydrogenase (3-oxooctanoyl-CoA), EC 1.1.1.35
   (S)-3-Hydroxyoctanoyl-CoA + Nicotinamide adenine dinucleotide → 3-Oxooctanoyl-CoA + H+ + Nicotinamide adenine dinucleotide - reduced  (cytosol)
   Genes: WP_087678201.1

27. Acetyl-CoA C-acyltransferase (octanoyl-CoA) (r), EC 2.3.1.9
   Acetyl-CoA + Octanoyl-CoA (n-C8:0CoA) ⇌ 3-Oxodecanoyl-CoA + Coenzyme A  (cytosol)
   Genes: WP_087678683.1

28. 3-hydroxyacyl-CoA dehydrogenase (3-oxodecanoyl-CoA), EC 1.1.1.35
   3-Oxodecanoyl-CoA + H+ + Nicotinamide adenine dinucleotide - reduced ⇌ (S)-3-Hydroxydecanoyl-CoA + Nicotinamide adenine dinucleotide  (cytosol)
   Genes: WP_087678682.1

29. 3-hydroxyacyl-CoA dehydratase (3-hydroxydecanoyl-CoA), EC 4.2.1.74
   (S)-3-Hydroxydecanoyl-CoA ⇌ Trans-Dec-2-enoyl-CoA + H2O  (cytosol)
   Genes: WP_087678681.1

30. Acyl-CoA dehydrogenase (decanoyl-CoA), EC 1.3.99.3
   Decanoyl-CoA (n-C10:0CoA) + Flavin adenine dinucleotide oxidized ⇌ Trans-Dec-2-enoyl-CoA + Flavin adenine dinucleotide reduced  (cytosol)
   Genes: WP_087678684.1

31. 3-hydroxyacyl-CoA dehydrogenase (3-oxodecanoyl-CoA), EC 1.1.1.35
   (S)-3-Hydroxydecanoyl-CoA + Nicotinamide adenine dinucleotide → 3-Oxodecanoyl-CoA + H+ + Nicotinamide adenine dinucleotide - reduced  (cytosol)
   Genes: WP_087678201.1

32. Acetyl-CoA C-acyltransferase (decanoyl-CoA) (r), EC 2.3.1.9
   3-Oxododecanoyl-CoA + Coenzyme A → Acetyl-CoA + Decanoyl-CoA (n-C10:0CoA)  (cytosol)
   Genes: WP_087678683.1

33. Acetyl-CoA C-acyltransferase (dodecanoyl-CoA) (r), EC 2.3.1.9
   Acetyl-CoA + Dodecanoyl-CoA (n-C12:0CoA) ⇌ 3-Oxotetradecanoyl-CoA + Coenzyme A  (cytosol)
   Genes: WP_087678683.1

34. 3-hydroxyacyl-CoA dehydrogenase (3-oxotetradecanoyl-CoA), EC 1.1.1.35
   3-Oxotetradecanoyl-CoA + H+ + Nicotinamide adenine dinucleotide - reduced ⇌ (S)-3-Hydroxytetradecanoyl-CoA + Nicotinamide adenine dinucleotide  (cytosol)
   Genes: WP_087678682.1

35. 3-hydroxyacyl-CoA dehydrogenase (3-oxotetradecanoyl-CoA), EC 1.1.1.35
   (S)-3-Hydroxytetradecanoyl-CoA + Nicotinamide adenine dinucleotide → 3-Oxotetradecanoyl-CoA + H+ + Nicotinamide adenine dinucleotide - reduced  (cytosol)
   Genes: WP_087678201.1

36. Acetyl-CoA C-acyltransferase (tetradecanoyl-CoA) (r), EC 2.3.1.9
   Acetyl-CoA + Tetradecanoyl-CoA (n-C14:0CoA) ⇌ 3-Oxohexadecanoyl-CoA + Coenzyme A  (cytosol)
   Genes: WP_087678683.1

37. 3-hydroxyacyl-CoA dehydrogenase (3-oxohexadecanoyl-CoA), EC 1.1.1.35
   3-Oxohexadecanoyl-CoA + H+ + Nicotinamide adenine dinucleotide - reduced ⇌ (S)-3-Hydroxyhexadecanoyl-CoA + Nicotinamide adenine dinucleotide  (cytosol)
   Genes: WP_087678682.1

38. 3-hydroxyacyl-CoA dehydrogenase (3-oxohexadecanoyl-CoA), EC 1.1.1.35
   (S)-3-Hydroxyhexadecanoyl-CoA + Nicotinamide adenine dinucleotide → 3-Oxohexadecanoyl-CoA + H+ + Nicotinamide adenine dinucleotide - reduced  (cytosol)
   Genes: WP_087678201.1

39. Acetyl-CoA acyltransferase (hexadecanoyl-CoA), (r)
   3-Oxooctadecanoyl-CoA + Coenzyme A ⇌ Acetyl-CoA + Palmitoyl-CoA (n-C16:0CoA)  (cytosol)
   Genes: WP_087678683.1

40. Acetyl-CoA carboxylase, EC 6.4.1.2
   Acetyl-CoA + ATP + Bicarbonate → ADP + H+ + Malonyl-CoA + Phosphate  (cytosol)
   Genes: WP_087678307.1 and WP_087678310.1

41. Malonyl-CoA-ACP transacylase, EC 2.3.1.86
   Acyl carrier protein + Malonyl-CoA ⇌ Coenzyme A + Malonyl-[acyl-carrier protein]  (cytosol)
   Genes: WP_087677648.1 and WP_087677650.1

42. Beta-ketoacyl-ACP synthase, EC 2.3.1.86
   Acetyl-ACP + H+ + Malonyl-[acyl-carrier protein] → Acyl carrier protein + Acetoacetyl-ACP + CO2  (cytosol)
   Genes: WP_087677647.1 or WP_087677652.1

43. Acetyl-CoA ACP transacylase, EC 2.3.1.86
   Acyl carrier protein + Acetyl-CoA ⇌ Acetyl-ACP + Coenzyme A  (cytosol)
   Genes: WP_087677647.1 or WP_087677652.1

44. Beta-ketoacyl-ACP synthase (2), EC 2.3.1.180
   Acetyl-CoA + H+ + Malonyl-[acyl-carrier protein] → Acetoacetyl-ACP + CO2 + Coenzyme A  (cytosol)
   Genes: WP_087677647.1 or WP_087677652.1

45. Malonyl-ACP decarboxylase, EC 4.1.1.87
   H+ + Malonyl-[acyl-carrier protein] → Acetyl-ACP + CO2  (cytosol)
   Genes: WP_087677647.1 or WP_087677652.1

46. 3-hydroxyacyl-CoA dehydrogenase (3-oxododecanoyl-CoA), EC 1.1.1.35
   3-Oxododecanoyl-CoA + H+ + Nicotinamide adenine dinucleotide - reduced ⇌ (S)-3-Hydroxydodecanoyl-CoA + Nicotinamide adenine dinucleotide  (cytosol)
   Genes: WP_087678682.1

47. 3-hydroxyacyl-CoA dehydrogenase (3-oxododecanoyl-CoA), EC 1.1.1.35
   (S)-3-Hydroxydodecanoyl-CoA + Nicotinamide adenine dinucleotide → 3-Oxododecanoyl-CoA + H+ + Nicotinamide adenine dinucleotide - reduced  (cytosol)
   Genes: WP_087678201.1

48. 3-hydroxyacyl-CoA dehydrogenase (3-oxooctadecanoyl-CoA), peroxisomal, EC 1.1.1.35
   3-Oxooctadecanoyl-CoA + H+ + Nicotinamide adenine dinucleotide - reduced ⇌ (S)-3-Hydroxyoctadecanoyl-CoA + Nicotinamide adenine dinucleotide  (cytosol)
   Genes: WP_087678682.1

49. 3-hydroxyacyl-CoA dehydrogenase (3-oxooctadecanoyl-CoA), EC 1.1.1.35
   (S)-3-Hydroxyoctadecanoyl-CoA + Nicotinamide adenine dinucleotide → 3-Oxooctadecanoyl-CoA + H+ + Nicotinamide adenine dinucleotide - reduced  (cytosol)
   Genes: WP_087678201.1